Cobalamine/B12 biosynthesis in Citrobacter freundii CFNIH1

Genome GCA_000648515.1 (Gammaproteobacteria); 19 of 24 orthologous groups present.

- CysG, Uroporphyrinogen-III C-methyltransferase (COG0007; EC 2.1.1.107): CFNIH1_04580 (AHY10815.1, 457 aa), CFNIH1_13730 (AHY12536.1, 262 aa)
- CobF, Precorrin-2 methylase (COG2243; EC 2.1.1.130): CFNIH1_21115 (AHY13931.1, 237 aa)
- CobJ, Precorrin-3B methylase (COG1010; EC 2.1.1.131): CFNIH1_21130 (AHY13934.1, 241 aa)
- CobM, Precorrin-4 methylase (COG2875; EC 2.1.1.133;EC 2.1.1.271): CFNIH1_21140 (AHY13936.1, 257 aa)
- CobK, Precorrin-6x reductase (COG2099; EC 1.3.1.54): CFNIH1_21125 (AHY13933.1, 261 aa)
- CobL, Precorrin-6B methylase 1 (COG2241; EC 2.1.1.132): CFNIH1_21150 (AHY13938.1, 201 aa)
- CobL, Precorrin-6B methylase 2 (COG2242; EC 2.1.1.132): CFNIH1_21145 (AHY13937.1, 189 aa)
- CobH, Precorrin-8X methylmutase CbiC/CobH (COG2082; EC 5.4.99.61): CFNIH1_21160 (AHY13940.1, 210 aa)
- CobB, Cobyrinic acid a,c-diamide synthase (COG1797; EC 6.3.5.9;EC6.3.5.11): CFNIH1_21170 (AHY13942.1, 459 aa)
- BtuR, ATP:corrinoid adenosyltransferase (COG2109; EC 2.5.1.17): CFNIH1_13740 (AHY12538.1, 200 aa), CFNIH1_18895 (AHY13518.1, 196 aa)
- PduO, Cob(II)alamin adenosyltransferase (COG2096; EC 2.5.1.17): CFNIH1_02630 (AHY10450.1, 176 aa), CFNIH1_21245 (AHY13957.1, 335 aa)
- CobQ, Cobyric acid synthase (COG1492; EC 6.3.5.10): CFNIH1_21090 (AHY13926.1, 506 aa)
- CbiB, Cobalamin biosynthesis protein CobD/CbiB (COG1270; EC 6.3.1.10): CFNIH1_21165 (AHY13941.1, 319 aa)
- CobU, Adenosyl cobinamide kinase/adenosyl cobinamide phosphate guanylyltransferase (COG2087; EC 2.7.7.62;EC 2.7.1.156): CFNIH1_21085 (AHY13925.1, 181 aa)
- CobS, Cobalamin synthase CobS (adenosylcobinamide-GDP ribazoletransferase) (COG0368; EC 2.7.8.26): CFNIH1_21080 (AHY13924.1, 247 aa)
- CbiK, Cobalamin biosynthesis protein CbiK, Co2+ chelatase (COG4822; EC 4.99.1.3): CFNIH1_21120 (AHY13932.1, 264 aa)
- CbiG, Cobalt-precorrin 5A hydrolase (COG2073; EC 3.7.1.12): CFNIH1_21135 (AHY13935.1, 351 aa)
- CbiD, Cobalt-precorrin-5B methyltransferase (COG1903; EC 2.1.1.195): CFNIH1_21155 (AHY13939.1, 378 aa)
- CobT, NaMN:DMB phosphoribosyltransferase (COG2038; EC 2.4.2.21): CFNIH1_21075 (AHY13923.1, 354 aa)
Not found in this genome: CobN (COG1429), CobT2 (COG4547), CobY (COG2266), SirB (COG2138), CbiZ (COG1865)
